DTTP biosynthesis in Rhodococcus tukisamuensis

Class: Pyrimidine metabolism. Proteins placed by automatic annotation (unreviewed entries).

Member: thymidylate synthase (EC 2.1.1.45). Genes: thyA (SAMN05444580_101877, A0A1G6PE65)
  dUMP + (6R)-5,10-methylene-5,6,7,8-tetrahydrofolate = 7,8-dihydrofolate + dTMP [RHEA:12104]
Member: thymidylate synthase (FAD) (EC 2.1.1.148). Genes: thyX (SAMN05444580_102349, A0A1G6R6A7)
  dUMP + (6R)-5,10-methylene-5,6,7,8-tetrahydrofolate + NADPH + H(+) = dTMP + (6S)-5,6,7,8-tetrahydrofolate + NADP(+) [RHEA:29043]
